# Mucin type O-glycan biosynthesis - Camelus bactrianus (Bactrian camel)
KEGG pathway cbai00512
Organism: Camelus bactrianus (Bactrian camel) (Eukaryotes > Animals > Mammals > Artiodactyla)
Projected from a reference pathway through KEGG orthologs, so not all of it need apply to this organism.
Class: Metabolism > Glycan biosynthesis and metabolism

O-glycans are a class of glycans that modify serine or threonine residues of proteins. Biosynthesis of O-glycans starts from the transfer of N-acetylgalactosamine (GalNAc) to serine or threonine. The first GalNAc may be extended with sugars including galactose, N-acetylglucosamine, fucose, or sialic acid, but not mannose, glucose, or xylose. Depending on the sugars added, there are four common O-glycan core structures, cores 1 through 4, and an additional four, cores 5 though 8. Mucins are highly O-glycosylated glycoproteins ubiquitous in mucous secretions on cell surfaces and in body fluids. Mucin O-glycans can be branched, and many sugars or groups of sugars are antigenic. Important modifications of mucin O-glycans include O-acetylation of sialic acid and O-sulfation of galactose and N-acetylglucosamine.

O-glycan biosynthesis, mucin type core (module M00056, complete in this genome):
1) [Protein]-L-serine + UDP-N-acetyl-D-galactosamine => Tn antigen. UDP-N-acetyl-D-galactosamine + [Protein]-L-serine <=> UDP + Tn antigen (R05907, EC 2.4.1.41). Catalysed by polypeptide N-acetylgalactosaminyltransferase: GALNT1 (105062810), GALNT9 (105063751), GALNT14 (105063891), GALNT4 (105067002), GALNT11 (105067030), GALNTL5 (105067031), GALNT12 (105067389), GALNT16 (105074707), GALNT2 (105075089), GALNT6 (105076245), GALNT18 (105076627), GALNT15 (105077618), GALNT10 (105080913), GALNT5 (105081923), GALNT3 (105081963), GALNT13 (105081997), GALNT17 (105082746), GALNTL6 (105083417), GALNT7 (105083418).
2) Tn antigen => Thomsen-Friedenreich antigen. UDP-D-galactose + Tn antigen <=> UDP + Thomsen-Friedenreich antigen (R05908, EC 2.4.1.122). Catalysed by glycoprotein-N-acetylgalactosamine 3-beta-galactosyltransferase: C1GALT1 (105082622); C1GALT1-specific chaperone 1: C1GALT1C1 (105075948), C1GALT1C1L (105079008).
3) Thomsen-Friedenreich antigen => (Gal)1 (GalNAc)1 (GlcNAc)1 (Ser/Thr)1. UDP-N-acetyl-D-glucosamine + Thomsen-Friedenreich antigen <=> UDP + G00025 (R05912, EC 2.4.1.102). Catalysed by beta-1,3-galactosyl-O-glycosyl-glycoprotein beta-1,6-N-acetylglucosaminyltransferase: GCNT1 (105067290); N-acetylglucosaminyltransferase 3, mucin type: GCNT3 (105080455); beta-1,6-N-acetylglucosaminyltransferase 4: GCNT4 (105064374).
4) From the product of step 1: Tn antigen => (GalNAc)1 (GlcNAc)1 (Ser/Thr)1. UDP-N-acetyl-D-glucosamine + Tn antigen <=> UDP + G00028 (R05909, EC 2.4.1.147). Catalysed by acetylgalactosaminyl-O-glycosyl-glycoprotein beta-1,3-N-acetylglucosaminyltransferase: B3GNT6 (105083615).
5) (GalNAc)1 (GlcNAc)1 (Ser/Thr)1 => (GalNAc)1 (GlcNAc)2 (Ser/Thr)1. UDP-N-acetyl-D-glucosamine + G00028 <=> UDP + G00029 (R05915, EC 2.4.1.148). Catalysed by N-acetylglucosaminyltransferase 3, mucin type: GCNT3.
6) From the product of step 1: Tn antigen => (GalNAc)1 (GlcNAc)1 (Ser/Thr)1. UDP-N-acetyl-D-glucosamine + Tn antigen <=> UDP + G00031 (R05910, EC 2.4.1.102). Catalysed by beta-1,3-galactosyl-O-glycosyl-glycoprotein beta-1,6-N-acetylglucosaminyltransferase: GCNT1.

Further reactions:
* Tn antigen => Sialyl-Tn antigen. CMP-N-acetylneuraminate + Tn antigen <=> CMP + Sialyl-Tn antigen (R05911, EC 2.4.3.3). Catalysed by alpha-N-acetylgalactosaminide alpha-2,6-sialyltransferase (sialyltransferase 7A): ST6GALNAC1 (105065792).
* Thomsen-Friedenreich antigen => Sialyl T antigen. CMP-N-acetylneuraminate + Thomsen-Friedenreich antigen <=> CMP + Sialyl T antigen (R05913, EC 2.4.3.4). Catalysed by beta-galactoside alpha-2,3-sialyltransferase (sialyltransferase 4A): ST3GAL1 (105082956); beta-galactoside alpha-2,3-sialyltransferase (sialyltransferase 4B): ST3GAL2 (105073654).
* Sialyl T antigen => (Gal)1 (GalNAc)1 (Neu5Ac)2 (Ser/Thr)1. CMP-N-acetylneuraminate + Sialyl T antigen <=> CMP + G00027 (R05914, EC 2.4.3.3, 2.4.3.7). Catalysed by N-acetylgalactosaminide alpha-2,6-sialyltransferase (sialyltransferase 7C): ST6GALNAC3 (105075522); alpha-N-acetylgalactosaminide alpha-2,6-sialyltransferase (sialyltransferase 7A): ST6GALNAC1; alpha-N-acetylgalactosaminide alpha-2,6-sialyltransferase (sialyltransferase 7B): ST6GALNAC2 (105065618).
* Thomsen-Friedenreich antigen => (Gal)1 (GalNAc)1 (Neu5Ac)1 (Ser/Thr)1. CMP-N-acetylneuraminate + Thomsen-Friedenreich antigen <=> CMP + G10794 (R12704, EC 2.4.3.3). Catalysed by alpha-N-acetylgalactosaminide alpha-2,6-sialyltransferase (sialyltransferase 7A): ST6GALNAC1; alpha-N-acetylgalactosaminide alpha-2,6-sialyltransferase (sialyltransferase 7B): ST6GALNAC2.
* Thomsen-Friedenreich antigen => (Gal)1 (GalNAc)1 (GlcNAc)1 (Ser/Thr)1. UDP-N-acetyl-D-glucosamine + Thomsen-Friedenreich antigen <=> UDP + G13153 (R12705). Catalysed by beta-1,3-N-acetylglucosaminyltransferase 3: B3GNT3 (105082559).
* (GalNAc)1 (GlcNAc)1 (Ser/Thr)1 => (Gal)1 (GalNAc)1 (GlcNAc)1 (Ser/Thr)1. UDP-D-galactose + G00031 <=> UDP + G00032 (R07628, EC 2.4.1.-). Catalysed by beta-1,4-galactosyltransferase 5: B4GALT5 (105071973).

Modules complete in this genome:
* O-glycan biosynthesis, mucin type core (M00056)
